Pentose phosphate pathway in Leptidea sinapis

Class: Carbohydrate degradation. Proteins placed by automatic annotation (unreviewed entries).

Sub-pathway: D-ribose 5-phosphate from D-ribulose 5-phosphate (non-oxidative stage)
Step 1 of 1: ribose-5-phosphate isomerase (EC 5.3.1.6). Genes: LSINAPIS_LOCUS4594 (A0A5E4Q3H9)
  aldehydo-D-ribose 5-phosphate = D-ribulose 5-phosphate [RHEA:14657]

Sub-pathway: D-glyceraldehyde 3-phosphate and beta-D-fructose 6-phosphate from D-ribose 5-phosphate and D-xylulose 5-phosphate (non-oxidative stage)
Step 2 of 3: transaldolase (EC 2.2.1.2). Genes: LSINAPIS_LOCUS9692 (A0A5E4QM24)
  D-sedoheptulose 7-phosphate + D-glyceraldehyde 3-phosphate = D-erythrose 4-phosphate + beta-D-fructose 6-phosphate [RHEA:17053]

Sub-pathway: D-ribulose 5-phosphate from D-glucose 6-phosphate (oxidative stage)
Step 1 of 3: glucose-6-phosphate dehydrogenase (NADP(+)) (EC 1.1.1.49); glucose-6-phosphate dehydrogenase [NAD(P)(+)] (EC 1.1.1.363). Genes: LSINAPIS_LOCUS3257 (A0A5E4PZ45)
  D-glucose 6-phosphate + NADP(+) = 6-phospho-D-glucono-1,5-lactone + NADPH + H(+) [RHEA:15841]
Step 2 of 3: 6-phosphogluconolactonase (EC 3.1.1.31). Genes: LSINAPIS_LOCUS7400 (A0A5E4QBV3)
  6-phospho-D-glucono-1,5-lactone + H2O = 6-phospho-D-gluconate + H(+) [RHEA:12556]
Step 3 of 3: phosphogluconate dehydrogenase (NADP(+)-dependent, decarboxylating) (EC 1.1.1.44). Genes: LSINAPIS_LOCUS12547 (A0A5E4QX91)
  6-phospho-D-gluconate + NADP(+) = D-ribulose 5-phosphate + CO2 + NADPH [RHEA:10116]
